A KEGG organism pathway
Organism: Corynebacterium kalinowskii (Prokaryotes > Bacteria > Actinomycetota > Corynebacterium)
Derived from the reference map by orthology, which does not show that the pathway is active here.

## Reaction sequence 1
(1) Pyruvate + Thiamin diphosphate => 2-(alpha-Hydroxyethyl)thiamine diphosphate. Pyruvate + Thiamin diphosphate <=> 2-(alpha-Hydroxyethyl)thiamine diphosphate + CO2 (R00014, EC 1.2.4.1). Catalysed by pyruvate dehydrogenase E1 component: aceE (CKALI_03790).
(2) 2-(alpha-Hydroxyethyl)thiamine diphosphate + Enzyme N6-(lipoyl)lysine <=> [Dihydrolipoyllysine-residue acetyltransferase] S-acetyldihydrolipoyllysine + Thiamin diphosphate (R03270, EC 1.2.4.1). Catalysed by pyruvate dehydrogenase E1 component: aceE.
(3) [Dihydrolipoyllysine-residue acetyltransferase] S-acetyldihydrolipoyllysine => Acetyl-CoA + Enzyme N6-(dihydrolipoyl)lysine. Acetyl-CoA + Enzyme N6-(dihydrolipoyl)lysine <=> CoA + [Dihydrolipoyllysine-residue acetyltransferase] S-acetyldihydrolipoyllysine (R02569, EC 2.3.1.12). Catalysed by pyruvate dehydrogenase E2 component (dihydrolipoyllysine-residue acetyltransferase): aceF (CKALI_03995).
  Alternative to steps 1-3: Pyruvate => Acetyl-CoA. Pyruvate + CoA + NAD+ <=> Acetyl-CoA + CO2 + NADH + H+ (R00209, EC 1.2.1.104). Catalysed by pyruvate dehydrogenase E1 component: aceE; dihydrolipoyl dehydrogenase: lpd (CKALI_10660); pyruvate dehydrogenase E2 component (dihydrolipoyllysine-residue acetyltransferase): aceF.
(4) Enzyme N6-(dihydrolipoyl)lysine <=> Enzyme N6-(lipoyl)lysine. Enzyme N6-(dihydrolipoyl)lysine + NAD+ <=> Enzyme N6-(lipoyl)lysine + NADH + H+ (R07618, EC 1.8.1.4). Catalysed by dihydrolipoyl dehydrogenase: lpd.

## Reaction sequence 2
(1) Octanoyl-[acp] => [Lipoyl-carrier protein E2]-N6-octanoyl-L-lysine. Octanoyl-[acp] + Lipoyl-carrier protein E2 <=> [Lipoyl-carrier protein E2]-N6-octanoyl-L-lysine + Acyl-carrier protein (R12427, EC 2.3.1.181). Catalysed by lipoyl(octanoyl) transferase: lipB (CKALI_03970).
(2) [Lipoyl-carrier protein E2]-N6-octanoyl-L-lysine => Enzyme N6-(dihydrolipoyl)lysine. [Lipoyl-carrier protein E2]-N6-octanoyl-L-lysine + [Fe-S] cluster scaffold protein carrying a [4Fe-4S]2+ cluster + 2 S-Adenosyl-L-methionine + 2 Reduced [2Fe-2S] ferredoxin + 8 H+ <=> Enzyme N6-(dihydrolipoyl)lysine + [Fe-S] cluster scaffold protein + 2 Hydrogen sulfide + 4 Fe2+ + 2 L-Methionine + 2 5'-Deoxyadenosine + 2 Oxidized [2Fe-2S] ferredoxin (R12423, EC 2.8.1.8). Catalysed by lipoyl synthase: lipA (CKALI_03965).
(3) From the substrate of step 1: Octanoyl-[acp] => [Glycine cleavage system H]-N6-octanoyl-L-lysine. Octanoyl-[acp] + Glycine cleavage system H <=> [Glycine cleavage system H]-N6-octanoyl-L-lysine + Acyl-carrier protein (R12428, EC 2.3.1.181). Catalysed by lipoyl(octanoyl) transferase: lipB.
(4) [Glycine cleavage system H]-N6-octanoyl-L-lysine => Dihydrolipoylprotein. [Glycine cleavage system H]-N6-octanoyl-L-lysine + [Fe-S] cluster scaffold protein carrying a [4Fe-4S]2+ cluster + 2 S-Adenosyl-L-methionine + 2 Reduced [2Fe-2S] ferredoxin + 8 H+ <=> Dihydrolipoylprotein + [Fe-S] cluster scaffold protein + 2 Hydrogen sulfide + 4 Fe2+ + 2 L-Methionine + 2 5'-Deoxyadenosine + 2 Oxidized [2Fe-2S] ferredoxin (R12424, EC 2.8.1.8). Catalysed by lipoyl synthase: lipA.

## Reaction sequence 3
(1) Glycine + Lipoylprotein <=> [Protein]-S8-aminomethyldihydrolipoyllysine + CO2 (R03425, EC 1.4.4.2). Catalysed by glycine cleavage system P protein (glycine dehydrogenase): gcvP (CKALI_03990).
(2) [Protein]-S8-aminomethyldihydrolipoyllysine + Tetrahydrofolate <=> Dihydrolipoylprotein + 5,10-Methylenetetrahydrofolate + Ammonia (R04125, EC 2.1.2.10). Catalysed by glycine cleavage system T protein (aminomethyltransferase): gcvT (CKALI_03985).
(3) Dihydrolipoylprotein <=> Lipoylprotein. Dihydrolipoylprotein + NAD+ <=> Lipoylprotein + NADH + H+ (R03815, EC 1.8.1.4). Catalysed by dihydrolipoyl dehydrogenase: lpd.
(4) From the substrate of step 2: Glycine + Tetrahydrofolate => Ammonia + 5,10-Methylenetetrahydrofolate. Glycine + Tetrahydrofolate + NAD+ <=> 5,10-Methylenetetrahydrofolate + Ammonia + CO2 + NADH + H+ (R01221, EC 1.4.1.27). Catalysed by glycine cleavage system P protein (glycine dehydrogenase): gcvP; dihydrolipoyl dehydrogenase: lpd; glycine cleavage system T protein (aminomethyltransferase): gcvT; glycine cleavage system H protein: gcvH (CKALI_03980).

## Further reactions
  2-Oxoglutarate + Thiamin diphosphate => 3-Carboxy-1-hydroxypropyl-ThPP. 2-Oxoglutarate + Thiamin diphosphate <=> 3-Carboxy-1-hydroxypropyl-ThPP + CO2 (R00621, EC 1.2.4.2). Catalysed by multifunctional 2-oxoglutarate metabolism enzyme: odhA (CKALI_04280).
  3-Carboxy-1-hydroxypropyl-ThPP + Enzyme N6-(lipoyl)lysine <=> [Dihydrolipoyllysine-residue succinyltransferase] S-succinyldihydrolipoyllysine + Thiamin diphosphate (R03316, EC 1.2.4.2). Catalysed by multifunctional 2-oxoglutarate metabolism enzyme: odhA.
  [Dihydrolipoyllysine-residue succinyltransferase] S-succinyldihydrolipoyllysine => Succinyl-CoA + Enzyme N6-(dihydrolipoyl)lysine. Succinyl-CoA + Enzyme N6-(dihydrolipoyl)lysine <=> CoA + [Dihydrolipoyllysine-residue succinyltransferase] S-succinyldihydrolipoyllysine (R02570, EC 2.3.1.61). Catalysed by multifunctional 2-oxoglutarate metabolism enzyme: odhA.

This pathway is Lipoic acid metabolism - Corynebacterium kalinowskii.
KEGG pathway ckw00785
Class: Metabolism > Metabolism of cofactors and vitamins

## Modules complete in this genome
  Glycine cleavage system (M00621)
  Pyruvate oxidation, pyruvate => acetyl-CoA (M00307)
  Lipoic acid biosynthesis, plants and bacteria, octanoyl-ACP => dihydrolipoyl-E2/H (M00881)
